A KEGG organism pathway
Organism: Monoglobus pectinilyticus (Prokaryotes > Bacteria > Clostridia > Monoglobus)
Genes are placed on KEGG's reference pathway by orthology. The organism may not use every step.
Only part of this genome's gene assignments is listed here.

Genes
* B9O19_00245: homocysteine methyltransferase [K00548; EC 2.1.1.13]
* B9O19_02045: glycine hydroxymethyltransferase [K00600; EC 2.1.2.1]
* B9O19_01228: 5-formyltetrahydrofolate cyclo-ligase [K01934; EC 6.3.3.2]

This pathway is Folate transport and metabolism - Monoglobus pectinilyticus.
KEGG pathway mpec04981
Class: Organismal Systems > Digestive system
